CTP biosynthesis via salvage pathway in Lysinibacillus sphaericus

Class: Pyrimidine metabolism. Proteins placed by automatic annotation (unreviewed entries).

Sub-pathway: CTP from cytidine
Step 1 of 3: uridine/cytidine kinase (EC 2.7.1.48). Genes: udk_1 (LYSIN_00391, A0A2S5CXY0)
  uridine + ATP = UMP + ADP + H(+) [RHEA:16825]
  cytidine + ATP = CMP + ADP + H(+) [RHEA:24674]

Not placed at a step:
Other members. Genes: udk (LS41612_07675, A0A2S0JYK8)
